Organism: Dioscorea rotundata
Source: DrotundataCyc enzyme list, placed on PMN pathways by enzyme name (computationally predicted pathway/genome database)

Reactions in order:
1. a 2,3,4-saturated fatty acyl CoA + H2O => a 2,3,4-saturated fatty acid + coenzyme A + H+ (EC 3.1.2.20; location: periplasm (sensu Gram-negative Bacteria), cytosol)
   enzyme: acyl-CoA thioesterase, encoded by DRNTG_09368, DRNTG_18637, DRNTG_18892, DRNTG_12546, DRNTG_35497, DRNTG_15015, DRNTG_02055, DRNTG_02214, DRNTG_21129, DRNTG_21130, DRNTG_28077, DRNTG_07491, DRNTG_28776

Genes (13): DRNTG_09368, DRNTG_18637, DRNTG_18892, DRNTG_12546, DRNTG_35497, DRNTG_15015, DRNTG_02055, DRNTG_02214, DRNTG_21129, DRNTG_21130, DRNTG_28077, DRNTG_07491, DRNTG_28776

The pathway described above is: acyl-CoA hydrolysis

Identifier: PWY-5148
Synonyms: acyl-CoA thioesterase pathway
Pathway class: Fatty Acid and Lipid Biosynthesis
Evidence in the reference record: experimental

Summary (from the reference record of this pathway):
Acyl-CoA thioesterase hydrolyzes fatty acyl-CoAs to free fatty acids. In eukaryotes, the enzyme activity has been detected in the cytosol, ER, mitochondrion and peroxisome. In prokaryotes, the enzymes activity is localized in the periplasm and cytosol. The physiological roles of acyl-CoA thioesterase remain unclear. Works in animal and yeast shed some preliminary clue about the involvement of the enzyme in fatty acid oxidation. ACH2 is the first cloned plant acyl-CoA thioesterase[PMID 14660652]. The gene is highly expressed in mature tissues rather than in germinating seedlings where fatty acid beta-oxidation predominantly occurs. It indicates the role of ACH2 is not linked to fatty acid oxidation.
